Protein lipoylation via endogenous pathway in Hymenobacter glacialis

Class: Protein modification. Proteins placed by automatic annotation (unreviewed entries).

Sub-pathway: protein N(6)-(lipoyl)lysine from octanoyl-[acyl-carrier-protein]
Step 1 of 2: lipoyl(octanoyl) transferase (EC 2.3.1.181). Genes: lipB (BEN48_01280, A0A1G1T470)
  octanoyl-[ACP] + L-lysyl-[protein] = N(6)-octanoyl-L-lysyl-[protein] + holo-[ACP] + H(+) [RHEA:17665]
Step 2 of 2: lipoyl synthase (EC 2.8.1.8). Genes: lipA (BEN48_05865, A0A1G1ST11)
  [[Fe-S] cluster scaffold protein carrying a second [4Fe-4S](2+) cluster] + N(6)-octanoyl-L-lysyl-[protein] + 2 oxidized [2Fe-2S]-[ferredoxin] + 2 S-adenosyl-L-methionine + 4 H(+) = [[Fe-S] cluster scaffold protein] + N(6)-[(R)-dihydrolipoyl]-L-lysyl-[protein] + 4 Fe(3+) + 2 hydrogen sulfide + 2 5'-deoxyadenosine + 2 L-methionine + 2 reduced [2Fe-2S]-[ferredoxin] [RHEA:16585]
